A KEGG organism pathway
Organism: Mycobacterium marinum M (Prokaryotes > Bacteria > Actinomycetota > Mycobacterium)
The steps and any description are KEGG's general ones. This genome's genes are matched to them by orthology.

Genes:
- MMAR_1043: conserved protein [K13444; EC 1.8.3.7]
- MMAR_4408: conserved protein [K13444; EC 1.8.3.7]
- MMAR_4119: conserved hypothetical membrane protein [K24915]
- MMAR_2846: alpha-L-fucosidase [K01206; EC 3.2.1.51]

Name of this pathway: Lysosome - Mycobacterium marinum M
KEGG pathway mmi04142
Class: Cellular Processes > Transport and catabolism

Lysosomes are membrane-delimited organelles in animal cells serving as the cell's main digestive compartment to which all sorts of macromolecules are delivered for degradation. They contain more than 40 hydrolases in an acidic environment (pH of about 5). After synthesis in the ER, lysosomal enzymes are decorated with mannose-6-phosphate residues, which are recognized by mannose-6-phosphate receptors in the trans-Golgi network. They are packaged into clathrin-coated vesicles and are transported to late endosomes. Substances for digestion are acquired by the lysosomes via a series of processes including endocytosis, phagocytosis, and autophagy.
